(R)-pantothenate biosynthesis in Sphaerotilus montanus

Class: Cofactor biosynthesis. Proteins placed by automatic annotation (unreviewed entries).

Sub-pathway: (R)-pantoate from 3-methyl-2-oxobutanoate
Step 1 of 2: 3-methyl-2-oxobutanoate hydroxymethyltransferase (EC 2.1.2.11). Genes: panB (BDD16_000548, A0A7Y9QYG7)
  (6R)-5,10-methylene-5,6,7,8-tetrahydrofolate + 3-methyl-2-oxobutanoate + H2O = 2-dehydropantoate + (6S)-5,6,7,8-tetrahydrofolate [RHEA:11824]
Step 2 of 2: 2-dehydropantoate 2-reductase (EC 1.1.1.169). Genes: BDD16_004025 (A0A7Y9UDX3)
  (R)-pantoate + NADP(+) = 2-dehydropantoate + NADPH + H(+) [RHEA:16233]

Sub-pathway: beta-alanine from L-aspartate
Step 1 of 1: aspartate 1-decarboxylase (EC 4.1.1.11). Genes: panD (BDD16_002892, A0A7Y9QYM3)
  L-aspartate + H(+) = beta-alanine + CO2 [RHEA:19497]

Sub-pathway: (R)-pantothenate from (R)-pantoate and beta-alanine
Step 1 of 1: pantoate--beta-alanine ligase (AMP-forming) (EC 6.3.2.1). Genes: panC (BDD16_000549, A0A7Y9QUF1)
  (R)-pantoate + beta-alanine + ATP = (R)-pantothenate + AMP + diphosphate + H(+) [RHEA:10912]
